One subsystem of Gut microbiome atlas model msp_1085, a genome-scale metabolic model of unclassified Oscillibacter (metagenomic species pangenome msp_1085): 8 reactions.
The model file names no subsystems; reactions are grouped by the subsystem or pathway that their identifiers have in BiGG, VMH, KEGG or MetaCyc, so a group may be only a fragment of its pathway.

1. ATP:pyridoxal 5'-phosphotransferase, EC 2.7.1.35
   ATP + Pyridoxal -> ADP + Pyridoxal phosphate  (cytosol)

2. ATP:pyridoxal 5'-phosphotransferase, EC 2.7.1.35
   ATP + Pyridoxol -> ADP + Pyridoxine phosphate  (cytosol)

3. ATP:pyridoxal 5'-phosphotransferase, EC 2.7.1.35
   ATP + PM -> ADP + Pyridoxamine phosphate  (cytosol)

4. 4-phospho-D-erythronate:NAD+ 2-oxidoreductase, EC 1.1.1.290
   NAD + 4-Phosphoerythronate <-> NADH + H+ + 2-Oxo-3-hydroxy-4-phosphobutanoate  (cytosol)

5. O-Phospho-4-hydroxy-L-threonine:2-oxoglutarate aminotransferase, EC 2.6.1.52
   2-Oxoglutarate + 4-(Phosphonooxy)-threonine <-> L-Glutamate + 2-Oxo-3-hydroxy-4-phosphobutanoate  (cytosol)

6. O-Phospho-4-hydroxy-L-threonine phospho-lyase (adding water), EC 4.2.3.1
   H2O + 4-(Phosphonooxy)-threonine -> Phosphate + H+ + 4-Hydroxy-L-threonine  (cytosol)

7. NAD-dependent threonine 4-phosphate dehydrogenase, EC 1.1.1.262
   NAD + 4-(Phosphonooxy)-threonine <-> NADH + H+ + 2-Amino-3-oxo-4-phosphonooxybutyrate  (cytosol)

8. rxn05116
   H+ + 2-Amino-3-oxo-4-phosphonooxybutyrate -> CO2 + 3-Amino-2-oxopropyl phosphate  (cytosol)

Subsystem: Vitamin B6 metabolism